# Selenocompound metabolism - Chelatococcus sp. CO-6
KEGG pathway chel00450
Organism: Chelatococcus sp. CO-6 (Prokaryotes > Bacteria > Alphaproteobacteria > Chelatococcus)
The steps and any description are KEGG's general ones. This genome's genes are matched to them by orthology.
Class: Metabolism > Metabolism of other amino acids

[Reactions]
L-Selenocysteine => L-Alanine + Hydrogen selenide. L-Selenocysteine + Reduced acceptor <=> Hydrogen selenide + L-Alanine + Acceptor (R03599, EC 4.4.1.16). Catalysed by cysteine desulfurase / selenocysteine lyase: AL346_18640.
Selenate => Adenylyl selenate. ATP + Selenate <=> Diphosphate + Adenylyl selenate (R04929, EC 2.7.7.4). Catalysed by bifunctional enzyme CysN/CysC: AL346_05620, AL346_24295; sulfate adenylyltransferase subunit 2: AL346_05625, AL346_24290.
L-Selenocysteine => L-Selenocystathionine. O-Phosphorylhomoserine + L-Selenocysteine <=> L-Selenocystathionine + Orthophosphate (R04944, EC 2.5.1.48). Catalysed by cystathionine gamma-synthase: AL346_09710.
L-Selenocystathionine => Selenohomocysteine. L-Selenocystathionine + H2O <=> Selenohomocysteine + Ammonia + Pyruvate (R04941, EC 4.4.1.13). Catalysed by cysteine-S-conjugate beta-lyase: AL346_05410, AL346_20410, AL346_23795.
Selenohomocysteine => L-Selenomethionine. Selenohomocysteine + 5-Methyltetrahydropteroyltri-L-glutamate <=> L-Selenomethionine + Tetrahydropteroyltri-L-glutamate (R09365, EC 2.1.1.13). Catalysed by 5-methyltetrahydrofolate--homocysteine methyltransferase: AL346_01915.
L-Selenomethionine => Methaneselenol. L-Selenomethionine + H2O <=> Methaneselenol + Ammonia + 2-Oxobutanoate (R04770, EC 4.4.1.11). Catalysed by methionine-gamma-lyase: AL346_01240.
L-Selenomethionine => Selenomethionyl-tRNA(Met). ATP + L-Selenomethionine + tRNA(Met) <=> AMP + Diphosphate + Selenomethionyl-tRNA(Met) (R04773, EC 6.1.1.10). Catalysed by methionyl-tRNA synthetase: AL346_18505.
L-Selenocysteine => L-Selenocystathionine. O-Succinyl-L-homoserine + L-Selenocysteine <=> L-Selenocystathionine + Succinate (R04946, EC 2.5.1.48). Catalysed by cystathionine gamma-synthase: AL346_09710.
Selenite => Hydrogen selenide. Hydrogen selenide + 3 NADP+ + 3 H2O <=> Selenite + 3 NADPH + 5 H+ (R03596, EC 1.8.1.9). Catalysed by thioredoxin reductase (NADPH): AL346_02225, AL346_08160.
Methylselenic acid => Methaneselenol. 2 NADPH + 2 H+ + Methylselenic acid <=> 2 NADP+ + 2 H2O + Methaneselenol (R09372, EC 1.8.1.9). Catalysed by thioredoxin reductase (NADPH): AL346_02225, AL346_08160.

[Compounds on the reference map, across all species]
Protein; L-Alanine; Hydrogen selenide; Dimethyl selenide; Selenophosphoric acid; L-Selenomethionine; Selenomethionyl-tRNA(Met); Selenite; Adenylyl selenate; L-Selenocysteine; Se-Methyl-L-selenocysteine; Se-Methylselenomethionine; gamma-Glutamyl-Se-methylselenocysteine; Selenate; Selenohomocysteine; L-Selenocystathionine; Methaneselenol; L-Seryl-tRNA(Sec); L-Selenocysteinyl-tRNA(Sec); O-Phosphoseryl-tRNA(Sec); Selenodiglutathione; Glutathioselenol; Trimethylselenonium; 1-Methylseleno-N-acetyl-D-galactosamine; Methylselenic acid; Methylselenopyruvate; Methylselenocysteine Se-oxide
